# Histidine metabolism - Alicyclobacillus acidocaldarius subsp. acidocaldarius DSM 446
KEGG pathway aac00340
Organism: Alicyclobacillus acidocaldarius subsp. acidocaldarius DSM 446 (Prokaryotes > Bacteria > Bacilli > Alicyclobacillus)
The steps and any description are KEGG's general ones. This genome's genes are matched to them by orthology.
Class: Metabolism > Amino acid metabolism

Histidine biosynthesis, PRPP => histidine (module M00026, partly present):
1. 5-Phospho-alpha-D-ribose 1-diphosphate <=> 1-(5-Phospho-D-ribosyl)-ATP. 1-(5-Phospho-D-ribosyl)-ATP + Diphosphate <=> ATP + 5-Phospho-alpha-D-ribose 1-diphosphate (R01071, EC 2.4.2.17). Catalysed by ATP phosphoribosyltransferase: Aaci_0924; ATP phosphoribosyltransferase regulatory subunit: Aaci_0923.
2. 1-(5-Phospho-D-ribosyl)-ATP => Phosphoribosyl-AMP. 1-(5-Phospho-D-ribosyl)-ATP + H2O <=> Phosphoribosyl-AMP + Diphosphate (R04035, EC 3.6.1.31). Catalysed by phosphoribosyl-AMP cyclohydrolase / phosphoribosyl-ATP pyrophosphohydrolase: Aaci_0930.
3. Phosphoribosyl-AMP => 5-(5-Phospho-D-ribosylaminoformimino)-1-(5-phosphoribosyl)-imidazole-4-carboxamide. Phosphoribosyl-AMP + H2O <=> 5-(5-Phospho-D-ribosylaminoformimino)-1-(5-phosphoribosyl)-imidazole-4-carboxamide (R04037, EC 3.5.4.19). Catalysed by phosphoribosyl-AMP cyclohydrolase / phosphoribosyl-ATP pyrophosphohydrolase: Aaci_0930.
4. 5-(5-Phospho-D-ribosylaminoformimino)-1-(5-phosphoribosyl)-imidazole-4-carboxamide <=> N-(5'-Phospho-D-1'-ribulosylformimino)-5-amino-1-(5''-phospho-D-ribosyl)-4-imidazolecarboxamide (R04640, EC 5.3.1.16). Catalysed by phosphoribosylformimino-5-aminoimidazole carboxamide ribotide isomerase: Aaci_0928.
5. N-(5'-Phospho-D-1'-ribulosylformimino)-5-amino-1-(5''-phospho-D-ribosyl)-4-imidazolecarboxamide => D-erythro-1-(Imidazol-4-yl)glycerol 3-phosphate. N-(5'-Phospho-D-1'-ribulosylformimino)-5-amino-1-(5''-phospho-D-ribosyl)-4-imidazolecarboxamide + L-Glutamine <=> D-erythro-1-(Imidazol-4-yl)glycerol 3-phosphate + 1-(5'-Phosphoribosyl)-5-amino-4-imidazolecarboxamide + L-Glutamate (R04558, EC 4.3.2.10). Catalysed by imidazole glycerol-phosphate synthase subunit HisF: Aaci_0929; imidazole glycerol-phosphate synthase subunit HisH: Aaci_0927.
6. D-erythro-1-(Imidazol-4-yl)glycerol 3-phosphate => 3-(Imidazol-4-yl)-2-oxopropyl phosphate. D-erythro-1-(Imidazol-4-yl)glycerol 3-phosphate <=> 3-(Imidazol-4-yl)-2-oxopropyl phosphate + H2O (R03457, EC 4.2.1.19). Catalysed by imidazoleglycerol-phosphate dehydratase: Aaci_0926.
7. 3-(Imidazol-4-yl)-2-oxopropyl phosphate <=> L-Histidinol phosphate. L-Histidinol phosphate + 2-Oxoglutarate <=> 3-(Imidazol-4-yl)-2-oxopropyl phosphate + L-Glutamate (R03243, EC 2.6.1.9). Catalysed by histidinol-phosphate aminotransferase: Aaci_0824, Aaci_1868.
8. L-Histidinol phosphate => L-Histidinol. Reaction R03013. No gene is listed for this step.
9. L-Histidinol => L-Histidinal. L-Histidinol + NAD+ <=> L-Histidinal + NADH + H+ (R03012, EC 1.1.1.23). Catalysed by histidinol dehydrogenase: Aaci_0925.
10. L-Histidinal => L-Histidine. L-Histidinal + H2O + NAD+ <=> L-Histidine + NADH + H+ (R01163, EC 1.1.1.23). Catalysed by histidinol dehydrogenase: Aaci_0925.

Further reactions:
Imidazole-4-acetaldehyde => Imidazole-4-acetate. Imidazole-4-acetaldehyde + NAD+ + H2O <=> Imidazole-4-acetate + NADH + H+ (R04065, EC 1.2.1.3). Catalysed by aldehyde dehydrogenase (NAD+): Aaci_0152, Aaci_0749, Aaci_1057, Aaci_2504.
